Tetrahydrobiopterin biosynthesis in Dromaius novaehollandiae

Class: Cofactor biosynthesis. Proteins placed by automatic annotation (unreviewed entries).

Other members. Genes: ENSDNVG00000011233.1 (A0A8C4P9D3)
